RNA Polymerase I Transcription Initiation

Organism: Rattus norvegicus
Source: Reactome R-RNO-73762; GO: transcription initiation at RNA polymerase I promoter (GO:0006361)

Inferred computationally, by protein orthology, from the curated human pathway; names of forms and residue numbers follow that pathway's proteins.

Part of: RNA Polymerase I Promoter Clearance

Steps, following the curated links (steps without a link are placed after those that make their inputs):

Step 1. Recruitment of Acetylated SL1 to phosUBF-1:rDNA Promoter
Equation: Acetylated SL1 + Phosphorylated UBF-1:rDNA promoter → Acetylayed SL1:PhosUBF-1:rDNA promoter
Location: nucleoplasm
Activated by: TTF-I:Sal Box:CSB:G9a:NuRD
Where:
  Acetylated SL1 = complex of Ac-TAF1B (Taf1b), TBP, TAF1C, TAF1D, TAF1A
  Ac-TAF1B (Taf1b): with N6-acetyl-L-lysine
  Phosphorylated UBF-1:rDNA promoter = complex of p-UBTF, rDNA Promoter
  p-UBTF: with phosphorylated residue
  Acetylayed SL1:PhosUBF-1:rDNA promoter = complex of Acetylated SL1, Phosphorylated UBF-1:rDNA promoter
  TTF-I:Sal Box:CSB:G9a:NuRD = complex of TTF-I:Sal Box, NuRD complex, A0A8J8XWH8, ERCC6 dimer
  TTF-I:Sal Box = complex of TTF1, Ghost homologue of Sal Box
  NuRD complex = complex of (GATAD2A, GATAD2B), HDAC1:HDAC2, B5DFB2, MBD3, RBBP7, Mi-2, MTA1, MTA2, MTA3
  (GATAD2A, GATAD2B) = any of Gatad2a, Gatad2b
  HDAC1:HDAC2 = complex of HDAC2, Hdac1
  Mi-2 = any of CHD4, CHD3
  MTA1, MTA2, MTA3 = any of MTA1, MTA2, MTA3
  ERCC6 dimer = complex of 2 ERCC6
References, PMID: 11486020, 10082553, 10913176, 11042686, 7491500
Follows, from another pathway: Phosphorylation of UBF-1:rDNA Promoter (in RNA Polymerase I Promoter Opening)
Followed by: step 3

Step 2. Binding of RRN3 to RNA Polymerase I
Equation: RRN3 + RNA Polymerase I Holoenzyme → Active RNA Polymerase I
Location: nucleoplasm
Where:
  RNA Polymerase I Holoenzyme = complex of ZNRD1 (Polr1h), POLR2E, M0RBH0, POLR1B, POLR2H, Ghost homologue of POLR2K, Q5RJK9, Polr1g, Ghost homologue of POLR1D, POLR1A, Polr1f, POLR2F, POLR1E
  Active RNA Polymerase I = complex of RRN3, RNA Polymerase I Holoenzyme
References, PMID: 27418309, 27418187
Followed by: step 3

Step 3. Recruitment of Active RNA Polymerase I to SL1:phos.UBF-1:rDNA Promoter
Equation: Acetylayed SL1:PhosUBF-1:rDNA promoter + Active RNA Polymerase I + TFIIH → RNA Polymerase I Transcription Initiation complex
Location: nucleoplasm
Where:
  TFIIH = complex of CAK, GTF2H3, Ghost homologue of GTF2H4, ERCC3, GTF2H5, ERCC2, GTF2H1, GTF2H2
  CAK = complex of MNAT1, CDK7, CCNH
  RNA Polymerase I Transcription Initiation complex = complex of Acetylayed SL1:PhosUBF-1:rDNA promoter, Active RNA Polymerase I, TFIIH
References, PMID: 12393749
Leads on, in another pathway, to: Loss of Rrn3 from RNA Polymerase I promoter escape complex (in RNA Polymerase I Promoter Escape)

Step 4. Formation of SL1
Equation: TBP + TAF1C + TAF1D + TAF1A + TAF1B → SL1
Location: nucleoplasm
Where:
  SL1 = complex of TBP, TAF1C, TAF1D, TAF1A, TAF1B
References, PMID: 2805069, 17318177, 7801123, 1547496

Genes (42): A0A8J8XWH8, B5DFB2, Ccnh, Cdk7, Chd3, Chd4, Ercc2, Ercc3, Ercc6, Gatad2a, Gatad2b, Gtf2h1, Gtf2h2, Gtf2h3, Gtf2h5, Hdac1, Hdac2, M0RBH0, Mbd3, Mnat1, Mta1, Mta2, Mta3, Polr1a, Polr1b, Polr1e, Polr1f, Polr1g, Polr1h, Polr2e, Polr2f, Polr2h, Q5RJK9, Rbbp7, Rrn3, Taf1a, Taf1b, Taf1c, Taf1d, Tbp, Ttf1, Ubtf